Acetyl-CoA biosynthesis in Granulicella sibirica

Class: Metabolic intermediate biosynthesis. Proteins placed by automatic annotation (unreviewed entries).

Sub-pathway: acetyl-CoA from acetate
Step 1 of 2: acetate kinase (EC 2.7.2.1). Genes: ackA (GRAN_1217, A0A4Q0T3N7), ackA (GRAN_3311, A0A4V1L5P2)
  acetate + ATP = acetyl phosphate + ADP [RHEA:11352]
